Menaquinone biosynthesis in Pseudobythopirellula maris

Class: Quinol/quinone metabolism. Proteins placed by automatic annotation (unreviewed entries).

Sub-pathway: menaquinol from 1,4-dihydroxy-2-naphthoate
Step 2 of 2: demethylmenaquinone methyltransferase (EC 2.1.1.163). Genes: ubiE_2 (Mal64_29560, A0A5C5ZK42)
  a 2-demethylmenaquinol + S-adenosyl-L-methionine = a menaquinol + S-adenosyl-L-homocysteine + H(+) [RHEA:42640]

Not placed at a step:
Member: aminodeoxyfutalosine synthase (EC 2.5.1.120). Genes: mqnE_2 (Mal64_29590, A0A5C5ZJP9)
  3-[(1-carboxyvinyl)-oxy]benzoate + S-adenosyl-L-methionine + H2O = 6-amino-6-deoxyfutalosine + hydrogencarbonate + L-methionine + H(+) [RHEA:33075]
Member: cyclic dehypoxanthinyl futalosine synthase (EC 1.21.98.1). Genes: mqnE_1 (Mal64_04140, A0A5C5ZT85)
  dehypoxanthine futalosine + S-adenosyl-L-methionine = cyclic dehypoxanthinylfutalosinate + 5'-deoxyadenosine + L-methionine + H(+) [RHEA:33083]
Member: 5,8-dihydroxy-2-naphthoate synthase (EC 4.1.99.29). Genes: mqnD (Mal64_17100, A0A5C5ZN05)
  cyclic dehypoxanthinylfutalosinate = 1,4-dihydroxy-6-naphthoate + dihydroxyacetone [RHEA:33087]
Member: chorismate dehydratase (EC 4.2.1.151). Genes: mqnA (Mal64_04150, A0A5C5ZR55)
  chorismate = 3-[(1-carboxyvinyl)-oxy]benzoate + H2O [RHEA:40051]
